Organism: Aurantiacibacter gangjinensis. Proteins placed by automatic annotation (unreviewed entries).

Member: L-erythrulose-1-phosphate isomerase (EC 5.3.1.33). Genes: tpiA (AAW01_02765, A0A0G9MQE0)
  L-erythrulose 1-phosphate = D-erythrulose 4-phosphate [RHEA:49588]

Pathway: erythritol degradation (carbohydrate metabolism) in Aurantiacibacter gangjinensis.
